# Quorum sensing - Blautia sp. SC05B48
KEGG pathway blab02024
Organism: Blautia sp. SC05B48 (Prokaryotes > Bacteria > Clostridia > Blautia)
Projected from a reference pathway through KEGG orthologs, so not all of it need apply to this organism.
Class: Cellular Processes > Cellular community - prokaryotes

## Interactions and regulation (reference wiring, genes placed by orthology)
- Key: -> activation, -| inhibition, => induced expression, =| repressed expression, --- binding, -+- dissociation, ..> indirect effect, -/- lost interaction, ... state change.
- Oxygen -> EYS05_03175 [ciaH]
- EYS05_14600 [luxS] is linked to R-THMF (relation type not given)
- EYS05_02565 [nisK]/EYS05_15875 [nisK] -> EYS05_02560 [nisR]/EYS05_15870 [nisR] (phosphorylation)
- EYS05_02560 [nisR]/EYS05_15870 [nisR] => EYS05_02565 [nisK]/EYS05_15875 [nisK]; EYS05_02560 [nisR]/EYS05_15870 [nisR]; EYS05_02555 [nisI]; EYS05_02540 [nisF]; EYS05_02545 [nisE]; EYS05_02550 [nisG]

## Genes
- EYS05_14600: S-ribosylhomocysteine lyase [K07173; EC 4.4.1.21]
- trpE (EYS05_02170): anthranilate synthase component I [K01657; EC 4.1.3.27]
- EYS05_02165: aminodeoxychorismate/anthranilate synthase component II [K01658; EC 4.1.3.27]
- EYS05_10965: 3-deoxy-7-phosphoheptulonate synthase [K01626; EC 2.5.1.54]
- EYS05_01880: response regulator transcription factor [K07667]
- EYS05_09475: ABC transporter substrate-binding protein [K01999]
- EYS05_09480: branched-chain amino acid ABC transporter permease [K01997]
- EYS05_09485: branched-chain amino acid ABC transporter permease [K01998]
- EYS05_09490: ABC transporter ATP-binding protein [K01995]
- EYS05_09495: ABC transporter ATP-binding protein [K01996]
- ribD (EYS05_13895): bifunctional diaminohydroxyphosphoribosylaminopyrimidine deaminase/5-amino-6-(5-phosphoribosylamino)uracil reductase RibD [K11752; EC 3.5.4.26, 1.1.1.193]
- EYS05_10080: DMT family transporter [K09936]
- EYS05_05920: cyclic lactone autoinducer peptide [K07800]
- EYS05_05915: hypothetical protein [K07813]
- EYS05_03175: HAMP domain-containing histidine kinase [K14982; EC 2.7.13.3]
- EYS05_04090: ABC transporter substrate-binding protein [K02035]
- EYS05_04110: ABC transporter substrate-binding protein [K02035]
- EYS05_05315: nickel ABC transporter substrate-binding protein [K02035]
- EYS05_14840: ABC transporter substrate-binding protein [K02035]
- EYS05_15320: ABC transporter substrate-binding protein [K02035]
- EYS05_04100: ABC transporter permease [K02033]
- EYS05_04120: ABC transporter permease [K02033]
- EYS05_05335: ABC transporter permease [K02033]
- EYS05_14845: ABC transporter permease [K02033]
- EYS05_15310: ABC transporter permease [K02033]
- EYS05_04095: ABC transporter permease [K02034]
- EYS05_04115: ABC transporter permease [K02034]
- EYS05_05330: ABC transporter permease subunit [K02034]
- EYS05_14850: ABC transporter permease [K02034]
- EYS05_15315: ABC transporter permease [K02034]
- EYS05_04085: ABC transporter ATP-binding protein [K02031]
- EYS05_04105: ABC transporter ATP-binding protein [K02031]
- EYS05_05325: ABC transporter ATP-binding protein [K02031]
- EYS05_14855: ABC transporter ATP-binding protein [K02031]
- EYS05_15325: ABC transporter ATP-binding protein [K02031]
- EYS05_04080: ABC transporter ATP-binding protein [K02032]
- EYS05_05320: ABC transporter ATP-binding protein [K02032]
- EYS05_14860: ABC transporter ATP-binding protein [K02032]
- EYS05_15330: ATP-binding cassette domain-containing protein [K02032]
- yidC (EYS05_06835): membrane protein insertase YidC [K03217]
- secD (EYS05_13740): protein translocase subunit SecD [K12257]
- secE (EYS05_05070): preprotein translocase subunit SecE [K03073]
- secG (EYS05_17130): preprotein translocase subunit SecG [K03075]
- secY (EYS05_10675): preprotein translocase subunit SecY [K03076]
- yajC (EYS05_01170): preprotein translocase subunit YajC [K03210]
- secA (EYS05_08560): preprotein translocase subunit SecA [K03070; EC 7.4.2.8]
- ftsY (EYS05_16435): signal recognition particle-docking protein FtsY [K03110]
- EYS05_03475: protein-export chaperone SecB [K03071]
- EYS05_16385: signal recognition particle protein [K03106; EC 3.6.5.4]
- spo0A (EYS05_12710): sporulation transcription factor Spo0A [K07699]
- EYS05_02565: HAMP domain-containing histidine kinase [K20487; EC 2.7.13.3]
- EYS05_15875: HAMP domain-containing histidine kinase [K20487; EC 2.7.13.3]
- EYS05_02560: response regulator transcription factor [K20488]
- EYS05_15870: response regulator transcription factor [K20488]
- EYS05_02555: NisI/SpaI family lantibiotic immunity lipoprotein [K20489]
- EYS05_02540: lantibiotic protection ABC transporter ATP-binding protein [K20490]
- EYS05_02545: lantibiotic immunity ABC transporter MutE/EpiE family permease subunit [K20491]
- EYS05_02550: lantibiotic immunity ABC transporter MutG family permease subunit [K20492]
